Organism: Aphanomyces astaci. Proteins placed by automatic annotation (unreviewed entries).

Sub-pathway: CTP from UDP
Step 2 of 2: CTP synthase (glutamine hydrolyzing) (EC 6.3.4.2). Genes: B5M09_000388 (W4HBP7)
  UTP + L-glutamine + ATP + H2O = CTP + L-glutamate + ADP + phosphate + 2 H(+) [RHEA:26426]

Pathway: CTP biosynthesis via de novo pathway (pyrimidine metabolism) in Aphanomyces astaci.
